Organism: Oceanobacillus arenosus. Proteins placed by automatic annotation (unreviewed entries).

Member: aldose 1-epimerase (EC 5.1.3.3). Genes: CWR48_00075 (A0A3D8Q448)
  alpha-D-glucose = beta-D-glucose [RHEA:10264]

Pathway: hexose metabolism (carbohydrate metabolism) in Oceanobacillus arenosus.
